Organism: Quercus lobata
Source: MapMan bin assignment (PLAZA 5.0)

Genes assigned to this bin (1):
- CAS (calcium sensing receptor)

MapMan bin: External stimuli response > drought > stomatal closure signalling > calcium sensor (CAS)
Identifier: 26.5.1.2
Parent bin: External stimuli response > drought > stomatal closure signalling
